MapMan bin: Nucleotide metabolism > purines > phosphotransfers
Species: Selaginella moellendorffii
Database: MapMan bin assignment (PLAZA 5.0)
Identifier: 6.1.4
Parent bin: Nucleotide metabolism > purines
Child terms with annotated genes: Nucleotide metabolism > purines > phosphotransfers > adenylate kinase (8); Nucleotide metabolism > purines > phosphotransfers > guanylate kinase (2)

Nucleotide metabolism > purines > phosphotransfers > adenylate kinase (8):
- SMO198G0006
- SMO360G0024
- SMO364G0753
- SMO358G0192
- SMO356G0649
- SMO347G0542
- SMO223G0036
- SMO147G0349

Nucleotide metabolism > purines > phosphotransfers > guanylate kinase (2):
SMO347G0305, SMO347G0347
